Transport, Outer Membrane Porin in Bacillus azotoformans LMG 9581
Subsystem of EMBL GEMs Bacillus azotoformans LMG 9581, a genome-scale metabolic model of Bacillus azotoformans LMG 9581. It holds 73 reactions and 1 gene.
The model file names no subsystems; reactions are grouped by the subsystem or pathway that their identifiers have in BiGG, VMH, KEGG or MetaCyc, so a group may be only a fragment of its pathway.

1. LalaDgluMdap (tripeptide) transport via diffusion (extracellular to periplasm) (3PEPTtex)
   L-alanine-D-glutamate-meso-2,6-diaminoheptanedioate [extracellular space] ⇌ L-alanine-D-glutamate-meso-2,6-diaminoheptanedioate [periplasm]

2. 4-hydroxy-benzyl alcohol transport via diffusion (extracellular to periplasm) (4HBAtex)
   4-Hydroxy-benzyl alcohol [extracellular space] ⇌ 4-Hydroxy-benzyl alcohol [periplasm]
   Genes: WP_003331067.1

3. LalaDgluMdapDala (pentapeptide) transport via diffusion (extracellular to periplasm) (4PEPTtex)
   L-alanine-D-glutamate-meso-2,6-diaminoheptanedioate-D-alanine [extracellular space] ⇌ L-alanine-D-glutamate-meso-2,6-diaminoheptanedioate-D-alanine [periplasm]

4. Acetate transport via diffusion (extracellular to periplasm) (ACtex)
   Acetate [extracellular space] ⇌ Acetate [periplasm]
   Genes: WP_003331067.1

5. L-alanine transport via diffusion (extracellular to periplasm) (ALAtex)
   L-Alanine [extracellular space] ⇌ L-Alanine [periplasm]

6. GlcNAc-anhMurNAc transport via diffusion (extracellular to periplasm) (ANHGMtex)
   N-Acetyl-D-glucosamine(anhydrous)N-Acetylmuramic acid [extracellular space] ⇌ N-Acetyl-D-glucosamine(anhydrous)N-Acetylmuramic acid [periplasm]

7. L-arginine transport via diffusion (extracellular to periplasm) (ARGtex)
   L-Arginine [extracellular space] ⇌ L-Arginine [periplasm]

8. L-aspartate transport via diffusion (extracellular to periplasm) (ASPtex)
   L-Aspartate [extracellular space] ⇌ L-Aspartate [periplasm]

9. Beta-alanine transport via diffusion (extracellular to periplasm) (BALAtex)
   Beta-Alanine [extracellular space] ⇌ Beta-Alanine [periplasm]

10. Butanesulfonate transport via diffusion (extracellular to periplasm) (BUTSO3tex)
   Butanesulfonate [extracellular space] ⇌ Butanesulfonate [periplasm]
   Genes: WP_003331067.1

11. Butyrate transport via diffusion (extracellular to periplasm) (BUTtex)
   Butyrate (n-C4:0) [extracellular space] ⇌ Butyrate (n-C4:0) [periplasm]
   Genes: WP_003331067.1

12. Calcium (Ca+2) transport via diffusion (extracellular to periplasm) (CA2tex), EC 3.6.3.8
   Calcium [extracellular space] ⇌ Calcium [periplasm]
   Genes: WP_003331067.1

13. Cadmium (Cd+2) transport via diffusion (extracellular to periplasm) (CD2tex)
   Cadmium [extracellular space] ⇌ Cadmium [periplasm]
   Genes: WP_003331067.1

14. Choline transport via diffusion (extracellular to periplasm) (CHLtex)
   Choline [extracellular space] ⇌ Choline [periplasm]

15. Citrate transport via diffusion (extracellular to periplasm) (CITtex)
   Citrate [extracellular space] ⇌ Citrate [periplasm]

16. Chloride (Cl-1) transport via diffusion (extracellular to periplasm) (CLtex)
   Chloride [extracellular space] ⇌ Chloride [periplasm]
   Genes: WP_003331067.1

17. CO2 transport via diffusion (extracellular to periplasm) (CO2tex)
   CO2 [extracellular space] ⇌ CO2 [periplasm]
   Genes: WP_003331067.1

18. Cobalt (Co+2) transport via diffusion (extracellular to periplasm) (COBALT2tex)
   Co2+ [extracellular space] ⇌ Co2+ [periplasm]
   Genes: WP_003331067.1

19. L-carnitine transport via diffusion (extracellular to periplasm) (CRNtex)
   L-Carnitine [extracellular space] ⇌ L-Carnitine [periplasm]

20. Copper (Cu+2) transport via diffusion (extracellular to periplasm) (CU2tex)
   Cu2+ [extracellular space] ⇌ Cu2+ [periplasm]
   Genes: WP_003331067.1

21. Decanoate transport via diffusion (extracellular to periplasm) (DCAtex)
   Decanoate (n-C10:0) [extracellular space] ⇌ Decanoate (n-C10:0) [periplasm]

22. D-serine transport via diffusion (extracellular to periplasm) (DSERtex)
   D-Serine [extracellular space] ⇌ D-Serine [periplasm]

23. Ethanol transport via diffusion (extracellular to periplasm) (ETOHtex)
   Ethanol [extracellular space] ⇌ Ethanol [periplasm]
   Genes: WP_003331067.1

24. Iron (II) transport via diffusion (extracellular to periplasm) (FE2tex)
   Fe2+ [extracellular space] ⇌ Fe2+ [periplasm]
   Genes: WP_003331067.1

25. Iron (III) transport via diffusion (extracellular to periplasm) (FE3tex)
   Fe3+ [extracellular space] ⇌ Fe3+ [periplasm]
   Genes: WP_003331067.1

26. Formate transport via diffusion (extracellular to periplasm) (FORtex)
   Formate [extracellular space] ⇌ Formate [periplasm]
   Genes: WP_003331067.1

27. L-galactonate transport via diffusion (extracellular to periplasm) (GALCTNLtex)
   L-Galactonate [extracellular space] ⇌ L-Galactonate [periplasm]

28. D-galacturonate transport via diffusion (extracellular to periplasm) (GALURtex)
   D-Galacturonate [extracellular space] ⇌ D-Galacturonate [periplasm]
   Genes: WP_003331067.1

29. Gamma-butyrobetaine transport via diffusion (extracellular to periplasm) (GBBTNtex)
   Gamma-butyrobetaine [extracellular space] ⇌ Gamma-butyrobetaine [periplasm]

30. D-glucuronat transport via diffusion (extracellular to periplasm) (GLCURtex)
   D-Glucuronate [extracellular space] ⇌ D-Glucuronate [periplasm]
   Genes: WP_003331067.1

31. Glycerol transport via diffusion (extracellular to periplasm) (GLYCtex)
   Glycerol [extracellular space] ⇌ Glycerol [periplasm]
   Genes: WP_003331067.1

32. Glycine transport via diffusion (extracellular to periplasm) (GLYtex)
   Glycine [extracellular space] ⇌ Glycine [periplasm]

33. H2O transport via diffusion (extracellular to periplasm) (H2Otex)
   H2O [extracellular space] ⇌ H2O [periplasm]
   Genes: WP_003331067.1 (can also be spontaneous)

34. H2s transport via diffusion (extracellular to periplasm) (H2Stex)
   Hydrogen sulfide [extracellular space] ⇌ Hydrogen sulfide [periplasm]

35. Hydrogen transport via diffusion (extracellular to periplasm) (H2tex)
   H2 [extracellular space] ⇌ H2 [periplasm]
   Genes: WP_003331067.1

36. Mercury (Hg+2) transport via diffusion (extracellular to periplasm) (HG2tex)
   Hg2+ [extracellular space] ⇌ Hg2+ [periplasm]

37. Proton transport via diffusion (extracellular to periplasm) (Htex)
   H+ [extracellular space] ⇌ H+ [periplasm]
   Genes: WP_003331067.1

38. Hypoxanthine transport via diffusion (extracellular to periplasm) (HYXNtex)
   Hypoxanthine [extracellular space] ⇌ Hypoxanthine [periplasm]
   Genes: WP_003331067.1

39. Citrate transport via diffusion extracellular to periplasm (ICITtex)
   Isocitrate [extracellular space] ⇌ Isocitrate [periplasm]

40. L-isoleucine transport via diffusion (extracellular to periplasm) (ILEtex)
   L-Isoleucine [extracellular space] ⇌ L-Isoleucine [periplasm]
   Genes: WP_003331067.1

41. Indole transport via diffusion (extracellular to periplasm) (INDOLEtex)
   Indole [extracellular space] ⇌ Indole [periplasm]

42. L-alanyl-L-glutamate transport via diffusion (extracellular to periplasm) (LALALGLUtex)
   L-alanine-L-glutamate [extracellular space] ⇌ L-alanine-L-glutamate [periplasm]

43. L-leucine transport via diffusion (extracellular to periplasm) (LEUtex)
   L-Leucine [extracellular space] ⇌ L-Leucine [periplasm]
   Genes: WP_003331067.1

44. L-lysine transport via diffusion (extracellular to periplasm) (LYStex)
   L-Lysine [extracellular space] ⇌ L-Lysine [periplasm]
   Genes: WP_003331067.1

45. D-Malate transport via diffusion (extracellular to periplasm) (MALDtex)
   D-Malate [extracellular space] ⇌ D-Malate [periplasm]

46. Methanol transport via diffusion (extracellular to periplasm) (MEOHtex)
   Methanol [extracellular space] ⇌ Methanol [periplasm]
   Genes: WP_003331067.1

47. Magnesium (Mg+2) transport via diffusion (extracellular to periplasm) (MG2tex)
   Magnesium [extracellular space] ⇌ Magnesium [periplasm]
   Genes: WP_003331067.1

48. Manganese (Mn+2) transport via diffusion (extracellular to periplasm) (MNtex)
   Mn2+ [extracellular space] ⇌ Mn2+ [periplasm]
   Genes: WP_003331067.1

49. Molybdate transport via diffusion (extracellular to periplasm) (MOBDtex)
   Molybdate [extracellular space] ⇌ Molybdate [periplasm]
   Genes: WP_003331067.1

50. Methanesulfonate transport via diffusion (extracellular to periplasm) (MSO3tex)
   Methanesulfonate [extracellular space] ⇌ Methanesulfonate [periplasm]
   Genes: WP_003331067.1

51. Sodium transport via diffusion (extracellular to periplasm) (NAtex)
   Sodium [extracellular space] ⇌ Sodium [periplasm]
   Genes: WP_003331067.1

52. Ammonia transport via diffusion (extracellular to periplasm) (NH4tex)
   Ammonium [extracellular space] ⇌ Ammonium [periplasm]
   Genes: WP_003331067.1 (can also be spontaneous)

53. Nickel transport via diffusion (extracellular to periplasm) (NI2tex)
   Nickel [extracellular space] ⇌ Nickel [periplasm]
   Genes: WP_003331067.1

54. Nitrite transport via diffusion (extracellular to periplasm) (NO2tex)
   Nitrite [extracellular space] ⇌ Nitrite [periplasm]
   Genes: WP_003331067.1

55. Nitrate transport via diffusion (extracellular to periplasm) (NO3tex)
   Nitrate [extracellular space] ⇌ Nitrate [periplasm]
   Genes: WP_003331067.1

56. Oxaloacetate transport via diffusion extracellular to periplasm (OAAtex), EC 5.3.2.2
   Oxaloacetate [extracellular space] ⇌ Oxaloacetate [periplasm]

57. Octanoate transport via diffusion (extracellular to periplasm) (OCTAtex)
   Octanoate (n-C8:0) [extracellular space] ⇌ Octanoate (n-C8:0) [periplasm]

58. Orotate transport via diffusion (extracellular to periplasm) (OROTtex)
   Orotate [extracellular space] ⇌ Orotate [periplasm]

59. Phosphate transport via diffusion (extracellular to periplasm) (PItex)
   Phosphate [extracellular space] ⇌ Phosphate [periplasm]
   Genes: WP_003331067.1

60. Propionate transport via diffusion (PPAtex)
   Propionate (n-C3:0) [extracellular space] ⇌ Propionate (n-C3:0) [periplasm]
   Genes: WP_003331067.1

61. Putrescine transport via diffusion (extracellular to periplasm) (PTRCtex)
   Putrescine [extracellular space] ⇌ Putrescine [periplasm]

62. Pyruvate transport via diffusion (extracellular to periplasm) (PYRtex)
   Pyruvate [extracellular space] ⇌ Pyruvate [periplasm]
   Genes: WP_003331067.1

63. Ribose transport via diffusion (extracellular to periplasm) (RIBtex)
   D-Ribose [extracellular space] ⇌ D-Ribose [periplasm]

64. L-serine transport via diffusion (extracellular to periplasm) (SERtex)
   L-Serine [extracellular space] ⇌ L-Serine [periplasm]

65. Shikimate transport via diffusion (extracellular to periplasm) (SKMtex)
   Shikimate [extracellular space] ⇌ Shikimate [periplasm]

66. Sulfite transport via diffusion (extracellular to periplasm) (SO3tex)
   Sulfite [extracellular space] ⇌ Sulfite [periplasm]
   Genes: WP_003331067.1

67. Sulfate transport via diffusion (extracellular to periplasm) (SO4tex)
   Sulfate [extracellular space] ⇌ Sulfate [periplasm]
   Genes: WP_003331067.1

68. Spermidine transport via diffusion (extracellular to periplasm) (SPMDtex)
   Spermidine [extracellular space] ⇌ Spermidine [periplasm]

69. Tartrate transport via diffusion (extracellular to periplasm) (TARTRtex)
   L-tartrate [extracellular space] ⇌ L-tartrate [periplasm]

70. Taurine transport via diffusion (extracellular to periplasm) (TAURtex)
   Taurine [extracellular space] ⇌ Taurine [periplasm]
   Genes: WP_003331067.1

71. Thiosulfate transport via diffusion (extracellular to periplasm) (TSULtex)
   Thiosulfate [extracellular space] ⇌ Thiosulfate [periplasm]
   Genes: WP_003331067.1

72. L-valine transport via diffusion (extracellular to periplasm) (VALtex)
   L-Valine [extracellular space] ⇌ L-Valine [periplasm]
   Genes: WP_003331067.1

73. Zinc (Zn+2) transport via diffusion (extracellular to periplasm) (Zn2tex)
   Zinc [extracellular space] ⇌ Zinc [periplasm]
   Genes: WP_003331067.1